Organism: Paenibacillus lycopersici. Proteins placed by automatic annotation (unreviewed entries).

Sub-pathway: L-ectoine from L-aspartate 4-semialdehyde
Step 1 of 3: diaminobutyrate--2-oxoglutarate transaminase (EC 2.6.1.76). Genes: ectB (GXP70_14605, A0A6C0G863)
  L-2,4-diaminobutanoate + 2-oxoglutarate = L-aspartate 4-semialdehyde + L-glutamate [RHEA:11160]
Step 2 of 3: diaminobutyrate acetyltransferase (EC 2.3.1.178). Genes: ectA (GXP70_14600, A0A6C0G356)
  L-2,4-diaminobutanoate + acetyl-CoA = (2S)-4-acetamido-2-aminobutanoate + CoA + H(+) [RHEA:16901]
Step 3 of 3: ectoine synthase (EC 4.2.1.108). Genes: ectC (GXP70_14610, A0A6C0G003)
  (2S)-4-acetamido-2-aminobutanoate = L-ectoine + H2O [RHEA:17281]

Pathway: ectoine biosynthesis (amine and polyamine biosynthesis) in Paenibacillus lycopersici.
